Pyridoxal 5'-phosphate salvage in Thiemannella venezuelensis

Class: Cofactor metabolism. Proteins placed by automatic annotation (unreviewed entries).

Sub-pathway: pyridoxal 5'-phosphate from pyridoxine 5'-phosphate
Step 1 of 1: pyridoxal 5'-phosphate synthase (EC 1.4.3.5). Genes: pdxH (FHS22_003085, A0A841D4B7)
  pyridoxine 5'-phosphate + O2 = pyridoxal 5'-phosphate + H2O2 [RHEA:15149]
  pyridoxamine 5'-phosphate + O2 + H2O = pyridoxal 5'-phosphate + H2O2 + NH4(+) [RHEA:15817]
